A KEGG organism pathway
Organism: Aciduliprofundum sp. MAR08-339 (Prokaryotes > Archaea > Thermoplasmatota > Aciduliprofundum)
Derived from the reference map by orthology, which does not show that the pathway is active here.

## Reactions
  CDP-glycerol + 4-O-[(2R)-1-Glycerophospho]-N-acetyl-beta-D-mannosaminyl-(1->4)-N-acetyl-alpha-D-glucosaminyl-diphospho-ditrans,octacis-undecaprenol => PolyGroP-WTA. n CDP-glycerol + 4-O-[(2R)-1-Glycerophospho]-N-acetyl-beta-D-mannosaminyl-(1->4)-N-acetyl-alpha-D-glucosaminyl-diphospho-ditrans,octacis-undecaprenol <=> n CMP + PolyGroP-WTA (R12861, EC 2.7.8.12). Catalysed by CDP-glycerol glycerophosphotransferase: AciM339_0793.

This pathway is Teichoic acid biosynthesis - Aciduliprofundum sp. MAR08-339.
KEGG pathway acf00552
Class: Metabolism > Glycan biosynthesis and metabolism

Teichoic acids (TAs) are a class of cell surface glycopolymers found in the cell wall of Gram-positive bacteria. They are anionic polymers consisting of glycerol phosphate (GroP) or ribitol phosphate (RboP) repeat units linked by phosphodiester bonds. There are two types of teichoic acids: wall teichoic acid (WTA), which is attached to peptidoglycan by a disaccharide linkage unit, and lipoteichoic acid (LTA), which is attached to the plasma membrane by the Glc-DAG anchor. The repat units of both WTA and LTA may further be modified by glycosyl residues and/or D-alanine esters, generating structural variations.
